A KEGG organism pathway
Organism: Providencia zhejiangensis (Prokaryotes > Bacteria > Enterobacteria > Providencia)
Projected from a reference pathway through KEGG orthologs, so not all of it need apply to this organism.
Only part of this genome's gene assignments is listed here.

Reactions
  2-Oxoadipate => Glutaryl-CoA. 2-Oxoadipate + CoA + NAD+ <=> Glutaryl-CoA + CO2 + NADH + H+ (R01933, EC 1.2.1.-). Catalysed by dihydrolipoyl dehydrogenase: lpdA (ACE2AM_06540); 2-oxoglutarate dehydrogenase E2 component (dihydrolipoamide succinyltransferase): odhB (ACE2AM_14360).
  Crotonoyl-CoA => (S)-3-Hydroxybutanoyl-CoA. (S)-3-Hydroxybutanoyl-CoA <=> Crotonoyl-CoA + H2O (R03026, EC 4.2.1.17). Catalysed by enoyl-CoA hydratase: paaF (ACE2AM_00790); 3-hydroxyacyl-CoA dehydrogenase / enoyl-CoA hydratase / 3-hydroxybutyryl-CoA epimerase: fadJ (ACE2AM_07825); 3-hydroxyacyl-CoA dehydrogenase / enoyl-CoA hydratase / 3-hydroxybutyryl-CoA epimerase / enoyl-CoA isomerase: fadB (ACE2AM_02775).
  (S)-3-Hydroxybutanoyl-CoA => Acetoacetyl-CoA. (S)-3-Hydroxybutanoyl-CoA + NAD+ <=> Acetoacetyl-CoA + NADH + H+ (R01975, EC 1.1.1.35). Catalysed by 3-hydroxyacyl-CoA dehydrogenase / enoyl-CoA hydratase / 3-hydroxybutyryl-CoA epimerase: fadJ; 3-hydroxyacyl-CoA dehydrogenase / enoyl-CoA hydratase / 3-hydroxybutyryl-CoA epimerase / enoyl-CoA isomerase: fadB.

Name of this pathway: Tryptophan metabolism - Providencia zhejiangensis
KEGG pathway pzn00380
Class: Metabolism > Amino acid metabolism
